MapMan bin: Chromatin organisation > organelle machinery > DNA homeostasis > DNA exonuclease (DPD1)
Species: Physcomitrium patens
Database: MapMan bin assignment (MapMan store resource 542)
Identifier: 12.7.3.1
Parent bin: Chromatin organisation > organelle machinery > DNA homeostasis

Genes assigned to this bin (1):
- pp3c18_14120v3.1
